Aminosugar metabolism in Intestinibacter bartlettii ERR1022395
Subsystem of AGORA2 Intestinibacter bartlettii ERR1022395, a genome-scale metabolic model of Intestinibacter bartlettii ERR1022395, version 2.01. It holds 7 reactions and 6 genes.
Reactions are grouped by the subsystem they have in other AGORA2 strains.

1. Hexosaminidase (AHEXASE3), EC 3.2.1.52
   N,N-diacetylchitobiose + H2O <=> 2 N-acetyl-D-glucosamine  (cytoplasm)
   Genes: ERR1022395.contigs.RAST.CDS.374 or ERR1022395.contigs.RAST.CDS.1372

2. Glutamine-Fructose-6-Phosphate Transaminase (GF6PTA), EC 2.6.1.16
   D-Fructose 6-phosphate + L-glutamine => D-Glucosamine 6-phosphate + L-glutamate  (cytoplasm)
   Genes: ERR1022395.contigs.RAST.CDS.2144

3. UDP-N-Acetylglucosamine Diphosphorylase (UAGDP), EC 2.7.7.23
   N-Acetyl-D-glucosamine 1-phosphate + H+ + UTP => Diphosphate + UDP-N-acetyl-alpha-D-glucosamine(2-)  (cytoplasm)
   Genes: ERR1022395.contigs.RAST.CDS.902 and ERR1022395.contigs.RAST.CDS.902

4. UDP-N-acetylglucosamine 2-epimerase (UAG2E), EC 5.1.3.14
   UDP-N-acetyl-alpha-D-glucosamine(2-) <=> UDP-N-acetyl-D-mannosamine  (cytoplasm)

5. beta-1,4-N-acetylmannosaminyltransferase (UACMAMAT), EC 2.4.1.187
   UDP-N-acetyl-D-mannosamine + Undecaprenyl diphospho N-acetyl-glucosamine <=> N-Acetyl-beta-D-mannosaminyl-1,4-N-acetyl-D- glucosaminyldiphosphoundecaprenol + H+ + UDP  (cytoplasm)

6. UDP-N-Acetylglucosamine 4-Epimerase (UAG4E), EC 5.1.3.7
   UDP-N-acetyl-alpha-D-glucosamine(2-) <=> UDP-N-acetyl-D-galactosamine(2-)  (cytoplasm)
   Genes: ERR1022395.contigs.RAST.CDS.2680

7. UDP-N-acetylglucosamine 1-carboxyvinyltransferase (EC 2.5.1.7) (UAGCVT_r)
   Phosphoenolpyruvate + UDP-N-acetyl-alpha-D-glucosamine(2-) <=> phosphate + UDP-N-acetyl-3-O-(1-carboxyvinyl)-D-glucosamine  (cytoplasm)
   Genes: ERR1022395.contigs.RAST.CDS.2138

Genes: ERR1022395.contigs.RAST.CDS.374, ERR1022395.contigs.RAST.CDS.1372, ERR1022395.contigs.RAST.CDS.2144, ERR1022395.contigs.RAST.CDS.2680, ERR1022395.contigs.RAST.CDS.2138, ERR1022395.contigs.RAST.CDS.902